Thiamine diphosphate biosynthesis in Legionella drozanskii LLAP-1

Class: Cofactor biosynthesis. Proteins placed by automatic annotation (unreviewed entries).

Sub-pathway: 4-methyl-5-(2-phosphoethyl)-thiazole from 5-(2-hydroxyethyl)-4-methylthiazole
Step 1 of 1: hydroxyethylthiazole kinase (EC 2.7.1.50). Genes: thiM (Ldro_0888, A0A0W0SWD7), Ldro_0504 (A0A0W0TCI1)
  5-(2-hydroxyethyl)-4-methylthiazole + ATP = 4-methyl-5-(2-phosphooxyethyl)-thiazole + ADP + H(+) [RHEA:24212]

Sub-pathway: thiamine phosphate from 4-amino-2-methyl-5-diphosphomethylpyrimidine and 4-methyl-5-(2-phosphoethyl)-thiazole
Step 1 of 1: thiamine phosphate synthase (EC 2.5.1.3). Genes: thiDE (Ldro_0887, A0A0W0SVF5)
  2-[(2R,5Z)-2-carboxy-4-methylthiazol-5(2H)-ylidene]ethyl phosphate + 4-amino-2-methyl-5-(diphosphooxymethyl)pyrimidine + 2 H(+) = thiamine phosphate + CO2 + diphosphate [RHEA:47844]
  4-methyl-5-(2-phosphooxyethyl)-thiazole + 4-amino-2-methyl-5-(diphosphooxymethyl)pyrimidine + H(+) = thiamine phosphate + diphosphate [RHEA:22328]
  2-(2-carboxy-4-methylthiazol-5-yl)ethyl phosphate + 4-amino-2-methyl-5-(diphosphooxymethyl)pyrimidine + 2 H(+) = thiamine phosphate + CO2 + diphosphate [RHEA:47848]

Sub-pathway: thiamine diphosphate from thiamine phosphate
Step 1 of 1: thiamine-phosphate kinase (EC 2.7.4.16). Genes: thiL (Ldro_1337, A0A0W0SWL3)
  thiamine phosphate + ATP = thiamine diphosphate + ADP [RHEA:15913]

Not placed at a step:
Other members. Genes: thiD (Ldro_0889, A0A0W0SV51)
